Glyoxylate and dicarboxylate metabolism in Bacteroides thetaiotaomicron 3731
Subsystem of AGORA2 Bacteroides thetaiotaomicron 3731, a genome-scale metabolic model of Bacteroides thetaiotaomicron 3731, version 2.01. It holds 3 reactions and 4 genes.

1. Glyoxylate Oxidase
   glyoxylate + H2O + NAD+ → 2 H+ + NADH + oxalate(2-)  (cytosol)
   Genes: Bacteroides_thetaiotaomicron_3731.RAST.CDS.3097

2. lacaldehyde reductase (S-propane-1,2-diol forming), EC 1.1.1.77
   H+ + (S)-lactaldehyde + NADH ⇌ (S)-propane-1,2-diol + NAD+  (cytosol)
   Genes: Bacteroides_thetaiotaomicron_3731.RAST.CDS.2674

3. Phosphoglycolate Phosphatase, EC 3.1.3.18
   2-phosphonatoglycolate(3-) + H2O → glycolate + phosphate  (cytosol)
   Genes: Bacteroides_thetaiotaomicron_3731.RAST.CDS.266 or Bacteroides_thetaiotaomicron_3731.RAST.CDS.396

Genes: Bacteroides_thetaiotaomicron_3731.RAST.CDS.3097, Bacteroides_thetaiotaomicron_3731.RAST.CDS.2674, Bacteroides_thetaiotaomicron_3731.RAST.CDS.266, Bacteroides_thetaiotaomicron_3731.RAST.CDS.396